Organism: Haloarcula salinisoli. Proteins placed by automatic annotation (unreviewed entries).

Sub-pathway: FMN from riboflavin (CTP route)
Step 1 of 1: CTP-dependent riboflavin kinase (EC 2.7.1.161). Genes: EGD98_12940 (A0A8J8C9U7)
  riboflavin + CTP = CDP + FMN + H(+) [RHEA:25021]

Pathway: FMN biosynthesis (cofactor biosynthesis) in Haloarcula salinisoli.
